Intra-Golgi traffic

Organism: Saccharomyces cerevisiae
Source: Reactome R-SCE-6811438

Inferred computationally, by protein orthology, from the curated human pathway; names of forms and residue numbers follow that pathway's proteins.

PMID: 22013193, 25343031, 23732476, 23846822, 21436057, 23881164, 22581368, 25708460, 23839779

Part of: Intra-Golgi and retrograde Golgi-to-ER traffic

Steps, following the curated links (steps without a link are placed after those that make their inputs):

Reaction 1: NSF and SNAPs bind the cis-SNARE at the Golgi
Reaction: NSF hexamer [cytosol] + 3 SEC17 [cytosol] + STX:PalmC-YKT6:BET1L:GOSR1 [Golgi membrane] → STX5:PalmC-YKT6:BET1L:GOSR1:NSF hexamer:3xSNAPs [Golgi membrane]
Where:
  NSF hexamer = complex of 6 NSF (SEC18)
  STX:PalmC-YKT6:BET1L:GOSR1 = complex of GOS1, STX5:PalmC-YKT6:BET1L
  STX5:PalmC-YKT6:BET1L = complex of Homologues of BET1L, SED5, PalmC-YKT6
  Homologues of BET1L = any of BET1(1-111), SFT1
  PalmC-YKT6: with S-palmitoyl-L-cysteine at 194
  STX5:PalmC-YKT6:BET1L:GOSR1:NSF hexamer:3xSNAPs = complex of NSF hexamer, 3 SEC17, STX:PalmC-YKT6:BET1L:GOSR1
PMID: 19164740, 24119662
Next: step 2

Reaction 2: ATP hydrolysis by NSF disassembles the cis-SNARE at the Golgi membrane
Reaction: ATP [cytosol] + STX5:PalmC-YKT6:BET1L:GOSR1:NSF hexamer:3xSNAPs [Golgi membrane] → Homologues of BET1L [Golgi membrane] + ADP [cytosol] + NSF hexamer [cytosol] + 3 SEC17 [cytosol] + GOS1 [Golgi membrane] + SED5 [Golgi membrane] + PalmC-YKT6 [Golgi membrane]
Catalysed by: STX5:PalmC-YKT6:BET1L:GOSR1:NSF hexamer:3xSNAPs [Golgi membrane], ATP hydrolysis activity (EC 3.6.1.3)
PMID: 19164740, 24119662

Reaction 3: CYTH proteins bind ARF1:GTP
Reaction: CYTH1,2,3,4 [cytosol] + ARF1:GTP [Golgi membrane] → ARF1:GTP:CYTH1,2,3,4 [Golgi membrane]
Where:
  CYTH1,2,3,4 = any of Homologues of CYTH1, Homologues of CYTH2, Homologues of CYTH4
  Homologues of CYTH1 = any of GEA2(1-398), GEA1(1-398)
  Homologues of CYTH2 = any of GEA2(1-400), GEA1(1-400)
  Homologues of CYTH4 = any of GEA2(1-394), GEA1(1-394)
  ARF1:GTP = complex of GTP, Homologues of ARF1
  Homologues of ARF1 = any of ARF1, ARF1 (ARF2)
  ARF1:GTP:CYTH1,2,3,4 = complex of ARF1:GTP, CYTH1,2,3,4
PMID: 8945478, 9510256, 9476900, 9653114, 10652308, 23940353, 9707577
Next: step 4

Reaction 4: CYTH proteins stimulate ARF1 GTPase activity
Reaction: ARF1:GTP:CYTH1,2,3,4 → ARF1:GDP:CYTH1,2,3,4
Compartment: Golgi membrane
Catalysed by: ARF1:GTP:CYTH1,2,3,4, GTPase activity (active unit: Homologues of ARF1) (EC 3.6.5.-)
Where:
  ARF1:GDP:CYTH1,2,3,4 = complex of CYTH1,2,3,4, Arf1-GDP
  Arf1-GDP = complex of Homologues of ARF1, GDP
PMID: 18451304, 9707577, 10652516

Reaction 5: ARF1:GTP binds Golgin TRIP11
Reaction: ARF1:GTP [Golgi membrane] + TRIP11:cargo [transport vesicle] → ARF1:GTP:TRIP11:cargo [Golgi membrane]
Where:
  TRIP11:cargo = complex of RUD3, cargo requiring TRIP11 for tethering
  cargo requiring TRIP11 for tethering = any of ALPP (PHO8)
  ARF1:GTP:TRIP11:cargo = complex of ARF1:GTP, TRIP11:cargo
PMID: 10189370, 12383348, 15504911, 19715559, 18451304

Members (13): ARF1, ARF2, BET1, GEA1, GEA2, GOS1, PHO8, RUD3, SEC17, SEC18, SED5, SFT1, YKT6